Organism: Marinomonas communis. Proteins placed by automatic annotation (unreviewed entries).

Sub-pathway: UDP-alpha-D-glucuronate from UDP-alpha-D-glucose
Step 1 of 1: UDP-glucose 6-dehydrogenase (EC 1.1.1.22). Genes: C8D85_2165 (A0A4R6XCG8)
  UDP-alpha-D-glucose + 2 NAD(+) + H2O = UDP-alpha-D-glucuronate + 2 NADH + 3 H(+) [RHEA:23596]

Pathway: UDP-alpha-D-glucuronate biosynthesis (nucleotide-sugar biosynthesis) in Marinomonas communis.
